Pathway: Bacterial secretion system - Bradyrhizobium ottawaense
KEGG pathway bot03070
Organism: Bradyrhizobium ottawaense (Prokaryotes > Bacteria > Alphaproteobacteria > Bradyrhizobium)
Derived from the reference map by orthology, which does not show that the pathway is active here.
Class: Environmental Information Processing > Membrane transport

Gram-negative bacteria secrete a wide range of proteins whose functions include biogenesis of organelles, such as pilli and flagella, nutrient acquisition, virulence, and efflux of drugs and other toxins. Six distinct secretion systems have been shown to mediate protein export through the inner and outer membranes of Gram-negative bacteria. These pathways are highly conserved throughout the Gram-negative bacterial species. In Gram-positive bacteria, secreted proteins are commonly translocated across the single membrane by the Sec pathway or the two-arginine (Tat) pathway.

## Genes
- CIT37_38415: TolC family outer membrane protein [K12340]
- CIT37_31610: TolC family outer membrane protein [K12340]
- CIT37_36205: HlyD family type I secretion periplasmic adaptor subunit [K11003]
- CIT37_36210: peptidase domain-containing ABC transporter [K11004]
- sctJ (CIT37_04530): type III secretion inner membrane ring lipoprotein SctJ [K03222]
- sctR (CIT37_04500): type III secretion system export apparatus subunit SctR [K03226]
- CIT37_04495: flagellar biosynthetic protein FliQ [K03227]
- sctT (CIT37_04490): type III secretion system export apparatus subunit SctT [K03228]
- CIT37_04485: EscU/YscU/HrcU family type III secretion system export apparatus switch protein [K03229]
- sctV (CIT37_04600): type III secretion system export apparatus subunit SctV [K03230]
- sctN (CIT37_04515): type III secretion system ATPase SctN [K03224; EC 7.4.2.8]
- sctQ (CIT37_04505): type III secretion system cytoplasmic ring protein SctQ [K03225]
- sctL (CIT37_04520): type III secretion system stator protein SctL [K03223]
- gspD (CIT37_24130): type II secretion system secretin GspD [K02453]
- CIT37_24140: type II secretion system F family protein [K02455]
- gspG (CIT37_24145): type II secretion system major pseudopilin GspG [K02456]
- CIT37_24150: prepilin-type N-terminal cleavage/methylation domain-containing protein [K02457]
- CIT37_24155: prepilin-type N-terminal cleavage/methylation domain-containing protein [K02458]
- CIT37_24160: hypothetical protein [K02459]
- CIT37_24165: type II secretion system protein GspK [K02460]
- CIT37_24170: PilN domain-containing protein [K02461]
- gspM (CIT37_24175): type II secretion system protein GspM [K02462]
- CIT37_24135: ATPase, T2SS/T4P/T4SS family [K02454; EC 7.4.2.8]
- CIT37_25835: preprotein translocase subunit SecD [K03072]
- secD (CIT37_30480): protein translocase subunit SecD [K03072]
- secF (CIT37_30485): protein translocase subunit SecF [K03074]
- secE (CIT37_27245): preprotein translocase subunit SecE [K03073]
- secG (CIT37_30160): preprotein translocase subunit SecG [K03075]
- secY (CIT37_27430): preprotein translocase subunit SecY [K03076]
- CIT37_27435: preprotein translocase subunit SecY [K03076]
- yajC (CIT37_30475): preprotein translocase subunit YajC [K03210]
- yidC (CIT37_08305): membrane protein insertase YidC [K03217]
- secA (CIT37_13745): preprotein translocase subunit SecA [K03070; EC 7.4.2.8]
- ftsY (CIT37_12075): signal recognition particle-docking protein FtsY [K03110]
- secB (CIT37_11210): protein-export chaperone SecB [K03071]
- ffh (CIT37_12035): signal recognition particle protein [K03106; EC 3.6.5.4]
- CIT37_30425: twin-arginine translocase TatA/TatE family subunit [K03116]
- tatB (CIT37_30430): Sec-independent protein translocase protein TatB [K03117]
- tatC (CIT37_30435): twin-arginine translocase subunit TatC [K03118]
- CIT37_05550: conjugal transfer protein TraG [K03205; EC 7.4.2.8]
- CIT37_14585: conjugal transfer protein TraG [K03205; EC 7.4.2.8]
